Organism: Collybiopsis luxurians FD-317 M1. Proteins placed by automatic annotation (unreviewed entries).

Sub-pathway: xanthine from guanine
Step 1 of 1: guanine deaminase (EC 3.5.4.3). Genes: GYMLUDRAFT_263873 (A0A0D0C1J0), GYMLUDRAFT_226708 (A0A0D0CBA9)
  guanine + H2O + H(+) = xanthine + NH4(+) [RHEA:14665]

Pathway: guanine degradation (purine metabolism) in Collybiopsis luxurians FD-317 M1.
